A KEGG organism pathway
Organism: Nocardiopsis dassonvillei (Prokaryotes > Bacteria > Actinomycetota > Nocardiopsis)
Genes are placed on KEGG's reference pathway by orthology. The organism may not use every step.

## Genes
  Ndas_R0002: 16S ribosomal RNA [K01977]
  Ndas_R0010: 16S ribosomal RNA [K01977]
  Ndas_R0031: 16S ribosomal RNA [K01977]
  Ndas_R0069: 16S ribosomal RNA [K01977]
  Ndas_R0076: 16S ribosomal RNA [K01977]
  Ndas_R0003: 23S ribosomal RNA [K01980]
  Ndas_R0011: 23S ribosomal RNA [K01980]
  Ndas_R0030: 23S ribosomal RNA [K01980]
  Ndas_R0070: 23S ribosomal RNA [K01980]
  Ndas_R0077: 23S ribosomal RNA [K01980]
  Ndas_R0004: 5S ribosomal RNA [K01985]
  Ndas_R0012: 5S ribosomal RNA [K01985]
  Ndas_R0029: 5S ribosomal RNA [K01985]
  Ndas_R0071: 5S ribosomal RNA [K01985]
  Ndas_R0078: 5S ribosomal RNA [K01985]
  Ndas_0961: RNA binding S1 domain protein [K02945]
  Ndas_0237: ribosomal protein S2 [K02967]
  Ndas_5130: ribosomal protein S3 [K02982]
  Ndas_3152: ribosomal protein S4 [K02986]
  Ndas_5141: ribosomal protein S5 [K02988]
  Ndas_4844: ribosomal protein S6 [K02990]
  Ndas_5120: ribosomal protein S7 [K02992]
  Ndas_5138: ribosomal protein S8 [K02994]
  Ndas_5159: ribosomal protein S9 [K02996]
  Ndas_5123: ribosomal protein S10 [K02946]
  Ndas_5151: 30S ribosomal protein S11 [K02948]
  Ndas_5119: ribosomal protein S12 [K02950]
  Ndas_5150: 30S ribosomal protein S13 [K02952]
  Ndas_5137: ribosomal protein S14 [K02954]
  Ndas_3584: ribosomal protein S15 [K02956]
  Ndas_0224: ribosomal protein S16 [K02959]
  Ndas_5133: 30S ribosomal protein S17 [K02961]
  Ndas_2341: ribosomal protein S18 [K02963]
  Ndas_4842: ribosomal protein S18 [K02963]
  Ndas_5128: ribosomal protein S19 [K02965]
  Ndas_0689: ribosomal protein S20 [K02968]
  Ndas_5111: ribosomal protein L1 [K02863]
  Ndas_5127: ribosomal protein L2 [K02886]
  Ndas_5124: 50S ribosomal protein L3 [K02906]
  Ndas_5125: ribosomal protein L4/L1e [K02926]
  Ndas_5136: ribosomal protein L5 [K02931]
  Ndas_5139: ribosomal protein L6 [K02933]
  Ndas_4841: ribosomal protein L9 [K02939]
  Ndas_5114: ribosomal protein L10 [K02864]
  Ndas_5110: ribosomal protein L11 [K02867]
  Ndas_5115: ribosomal protein L7/L12 [K02935]
  Ndas_5158: ribosomal protein L13 [K02871]
  Ndas_5134: ribosomal protein L14 [K02874]
  Ndas_5143: ribosomal protein L15 [K02876]
  Ndas_5131: ribosomal protein L16 [K02878]
  Ndas_5153: ribosomal protein L17 [K02879]
  Ndas_5140: ribosomal protein L18 [K02881]
  Ndas_0228: ribosomal protein L19 [K02884]
  Ndas_3069: ribosomal protein L20 [K02887]
  Ndas_3380: ribosomal protein L21 [K02888]
  Ndas_5129: ribosomal protein L22 [K02890]
  Ndas_5126: Ribosomal protein L25/L23 [K02892]
  Ndas_5135: ribosomal protein L24 [K02895]
  Ndas_3988: ribosomal 5S rRNA E-loop binding protein Ctc/L25/TL5 [K02897]
  Ndas_3379: ribosomal protein L27 [K02899]
  Ndas_0206: ribosomal protein L28 [K02902]
  Ndas_5132: ribosomal protein L29 [K02904]
  Ndas_5142: ribosomal protein L30 [K02907]
  Ndas_0323: ribosomal protein L31 [K02909]
  Ndas_1557: ribosomal protein L31 [K02909]
  Ndas_0211: ribosomal protein L32 [K02911]
  Ndas_1558: ribosomal protein L32 [K02911]
  Ndas_1556: ribosomal protein L33 [K02913]
  Ndas_5101: ribosomal protein L33 [K02913]
  Ndas_4868: ribosomal protein L34 [K02914]
  Ndas_3070: ribosomal protein L35 [K02916]
  Ndas_5149: ribosomal protein L36 [K02919]

Name of this pathway: Ribosome - Nocardiopsis dassonvillei
KEGG pathway nda03010
Class: Genetic Information Processing > Translation
